# Protein biosynthesis > ribosome biogenesis > large ribosomal subunit (LSU) > LSU proteome

Organism: Punica granatum
Source: MapMan bin assignment (PLAZA 5.0)

Protein biosynthesis > ribosome biogenesis > large ribosomal subunit (LSU) > LSU proteome > component RPL3 (2):
- PGR044G0739
- PGR142G2949

Protein biosynthesis > ribosome biogenesis > large ribosomal subunit (LSU) > LSU proteome > component RPL10a (3):
- PGR044G2506
- PGR119G2280
- PGR044G1068

Protein biosynthesis > ribosome biogenesis > large ribosomal subunit (LSU) > LSU proteome > component RPL11 (2):
PGR042G1504, PGR142G3242

Protein biosynthesis > ribosome biogenesis > large ribosomal subunit (LSU) > LSU proteome > component RPL12 (2):
PGR004G0185, PGR142G2281

Protein biosynthesis > ribosome biogenesis > large ribosomal subunit (LSU) > LSU proteome > component RPL13 (3):
- PGR042G0704
- PGR042G1818
- PGR142G0560

Protein biosynthesis > ribosome biogenesis > large ribosomal subunit (LSU) > LSU proteome > component RPL13a (2):
- PGR142G1738
- PGR083G1154

Protein biosynthesis > ribosome biogenesis > large ribosomal subunit (LSU) > LSU proteome > component RPL14 (2):
PGR031G1047 PGR142G2435

Protein biosynthesis > ribosome biogenesis > large ribosomal subunit (LSU) > LSU proteome > component RPL15 (2):
- PGR031G0373
- PGR142G0715

Protein biosynthesis > ribosome biogenesis > large ribosomal subunit (LSU) > LSU proteome > component RPL17 (2):
- PGR102G0740
- PGR119G1520

Protein biosynthesis > ribosome biogenesis > large ribosomal subunit (LSU) > LSU proteome > component RPL18 (2):
PGR031G2564, PGR083G1504

Protein biosynthesis > ribosome biogenesis > large ribosomal subunit (LSU) > LSU proteome > component RPL18a (3):
- PGR042G2455
- PGR044G2609
- PGR142G3282

Protein biosynthesis > ribosome biogenesis > large ribosomal subunit (LSU) > LSU proteome > component RPL4 (1):
PGR004G0117

Protein biosynthesis > ribosome biogenesis > large ribosomal subunit (LSU) > LSU proteome > component RPL19 (4):
- PGR044G2148
- PGR044G1579
- PGR119G1511
- PGR003G0007

Protein biosynthesis > ribosome biogenesis > large ribosomal subunit (LSU) > LSU proteome > component RPL21 (3):
PGR004G0342, PGR102G1417, PGR119G0917

Protein biosynthesis > ribosome biogenesis > large ribosomal subunit (LSU) > LSU proteome > component RPL22 (2):
PGR004G1532, PGR031G1938

Protein biosynthesis > ribosome biogenesis > large ribosomal subunit (LSU) > LSU proteome > component RPL23 (3):
PGR031G1287, PGR044G2704, PGR109G0003

Protein biosynthesis > ribosome biogenesis > large ribosomal subunit (LSU) > LSU proteome > component RPL23a (3):
- PGR044G0611
- PGR119G2406
- PGR142G0236

Protein biosynthesis > ribosome biogenesis > large ribosomal subunit (LSU) > LSU proteome > component RPL24 (2):
PGR004G2392, PGR102G2272

Protein biosynthesis > ribosome biogenesis > large ribosomal subunit (LSU) > LSU proteome > component RPL26 (2):
- PGR004G1686
- PGR102G2854

Protein biosynthesis > ribosome biogenesis > large ribosomal subunit (LSU) > LSU proteome > component RPL27 (2):
PGR142G4251 PGR044G2409

Protein biosynthesis > ribosome biogenesis > large ribosomal subunit (LSU) > LSU proteome > component RPL27a (3):
- PGR044G0407
- PGR102G1151
- PGR119G2391

Protein biosynthesis > ribosome biogenesis > large ribosomal subunit (LSU) > LSU proteome > component RPL28 (2):
PGR102G0724, PGR031G1786

Protein biosynthesis > ribosome biogenesis > large ribosomal subunit (LSU) > LSU proteome > component RPL5 (3):
- PGR042G0348
- PGR042G1434
- PGR042G1937

Protein biosynthesis > ribosome biogenesis > large ribosomal subunit (LSU) > LSU proteome > component RPL29 (2):
- PGR004G0176
- PGR031G3896

Protein biosynthesis > ribosome biogenesis > large ribosomal subunit (LSU) > LSU proteome > component RPL30 (2):
- PGR083G1954
- PGR119G0410

Protein biosynthesis > ribosome biogenesis > large ribosomal subunit (LSU) > LSU proteome > component RPL31 (2):
- PGR031G2701
- PGR102G1967

Protein biosynthesis > ribosome biogenesis > large ribosomal subunit (LSU) > LSU proteome > component RPL32 (3):
- PGR083G1029
- PGR042G1314
- PGR044G2573

Protein biosynthesis > ribosome biogenesis > large ribosomal subunit (LSU) > LSU proteome > component RPL34 (2):
- PGR102G2004
- PGR142G0271

Protein biosynthesis > ribosome biogenesis > large ribosomal subunit (LSU) > LSU proteome > component RPL35 (3):
- PGR119G2360
- PGR044G0278
- PGR142G0292

Protein biosynthesis > ribosome biogenesis > large ribosomal subunit (LSU) > LSU proteome > component RPL35a (2):
PGR044G0415, PGR142G2329

Protein biosynthesis > ribosome biogenesis > large ribosomal subunit (LSU) > LSU proteome > component RPL36 (3):
- PGR083G0356
- PGR102G0362
- PGR142G3577

Protein biosynthesis > ribosome biogenesis > large ribosomal subunit (LSU) > LSU proteome > component RPL36a (2):
- PGR031G0634
- PGR031G3726

Protein biosynthesis > ribosome biogenesis > large ribosomal subunit (LSU) > LSU proteome > component RPL37 (2):
- PGR102G1823
- PGR102G1854

Protein biosynthesis > ribosome biogenesis > large ribosomal subunit (LSU) > LSU proteome > component RPL6 (2):
- PGR044G1197
- PGR142G1734

Protein biosynthesis > ribosome biogenesis > large ribosomal subunit (LSU) > LSU proteome > component RPL37a (2):
PGR031G2214, PGR031G1362

Protein biosynthesis > ribosome biogenesis > large ribosomal subunit (LSU) > LSU proteome > component RPL38 (4):
PGR142G1205, PGR042G0464, PGR083G0712, PGR042G1325

Protein biosynthesis > ribosome biogenesis > large ribosomal subunit (LSU) > LSU proteome > component RPL39 (2):
- PGR102G2880
- PGR142G2672

Protein biosynthesis > ribosome biogenesis > large ribosomal subunit (LSU) > LSU proteome > component RPL40 (2):
- PGR042G1016
- PGR142G3787

Protein biosynthesis > ribosome biogenesis > large ribosomal subunit (LSU) > LSU proteome > component RPP0 (2):
- PGR102G2829
- PGR142G2934

Protein biosynthesis > ribosome biogenesis > large ribosomal subunit (LSU) > LSU proteome > component RPP1 (4):
- PGR031G1273
- PGR042G0196
- PGR086G0001
- PGR142G1485

Protein biosynthesis > ribosome biogenesis > large ribosomal subunit (LSU) > LSU proteome > component RPP2 (3):
PGR102G1637, PGR119G1143, PGR142G2578

Protein biosynthesis > ribosome biogenesis > large ribosomal subunit (LSU) > LSU proteome > component RPP3 (3):
PGR044G2628 PGR109G0004 PGR142G3975

Protein biosynthesis > ribosome biogenesis > large ribosomal subunit (LSU) > LSU proteome > component RPL7 (4):
PGR031G0594 PGR102G0763 PGR102G1384 PGR102G0651

Protein biosynthesis > ribosome biogenesis > large ribosomal subunit (LSU) > LSU proteome > component RPL7a (2):
- PGR083G1977
- PGR142G4028

Protein biosynthesis > ribosome biogenesis > large ribosomal subunit (LSU) > LSU proteome > component RPL8 (3):
PGR102G0421, PGR042G2809, PGR031G1428

Protein biosynthesis > ribosome biogenesis > large ribosomal subunit (LSU) > LSU proteome > component RPL9 (2):
PGR042G0229, PGR142G2038

Protein biosynthesis > ribosome biogenesis > large ribosomal subunit (LSU) > LSU proteome > component RPL10 (3):
- PGR044G1642
- PGR102G3243
- PGR142G2728

Identifier: 17.1.2.1
Parent bin: Protein biosynthesis > ribosome biogenesis > large ribosomal subunit (LSU)
Child terms with annotated genes: Protein biosynthesis > ribosome biogenesis > large ribosomal subunit (LSU) > LSU proteome > component RPL3 (2); Protein biosynthesis > ribosome biogenesis > large ribosomal subunit (LSU) > LSU proteome > component RPL10a (3); Protein biosynthesis > ribosome biogenesis > large ribosomal subunit (LSU) > LSU proteome > component RPL11 (2); Protein biosynthesis > ribosome biogenesis > large ribosomal subunit (LSU) > LSU proteome > component RPL12 (2); Protein biosynthesis > ribosome biogenesis > large ribosomal subunit (LSU) > LSU proteome > component RPL13 (3); Protein biosynthesis > ribosome biogenesis > large ribosomal subunit (LSU) > LSU proteome > component RPL13a (2); Protein biosynthesis > ribosome biogenesis > large ribosomal subunit (LSU) > LSU proteome > component RPL14 (2); Protein biosynthesis > ribosome biogenesis > large ribosomal subunit (LSU) > LSU proteome > component RPL15 (2); Protein biosynthesis > ribosome biogenesis > large ribosomal subunit (LSU) > LSU proteome > component RPL17 (2); Protein biosynthesis > ribosome biogenesis > large ribosomal subunit (LSU) > LSU proteome > component RPL18 (2); Protein biosynthesis > ribosome biogenesis > large ribosomal subunit (LSU) > LSU proteome > component RPL18a (3); Protein biosynthesis > ribosome biogenesis > large ribosomal subunit (LSU) > LSU proteome > component RPL4 (1); Protein biosynthesis > ribosome biogenesis > large ribosomal subunit (LSU) > LSU proteome > component RPL19 (4); Protein biosynthesis > ribosome biogenesis > large ribosomal subunit (LSU) > LSU proteome > component RPL21 (3); Protein biosynthesis > ribosome biogenesis > large ribosomal subunit (LSU) > LSU proteome > component RPL22 (2); Protein biosynthesis > ribosome biogenesis > large ribosomal subunit (LSU) > LSU proteome > component RPL23 (3); Protein biosynthesis > ribosome biogenesis > large ribosomal subunit (LSU) > LSU proteome > component RPL23a (3); Protein biosynthesis > ribosome biogenesis > large ribosomal subunit (LSU) > LSU proteome > component RPL24 (2); Protein biosynthesis > ribosome biogenesis > large ribosomal subunit (LSU) > LSU proteome > component RPL26 (2); Protein biosynthesis > ribosome biogenesis > large ribosomal subunit (LSU) > LSU proteome > component RPL27 (2); Protein biosynthesis > ribosome biogenesis > large ribosomal subunit (LSU) > LSU proteome > component RPL27a (3); Protein biosynthesis > ribosome biogenesis > large ribosomal subunit (LSU) > LSU proteome > component RPL28 (2); Protein biosynthesis > ribosome biogenesis > large ribosomal subunit (LSU) > LSU proteome > component RPL5 (3); Protein biosynthesis > ribosome biogenesis > large ribosomal subunit (LSU) > LSU proteome > component RPL29 (2); Protein biosynthesis > ribosome biogenesis > large ribosomal subunit (LSU) > LSU proteome > component RPL30 (2); Protein biosynthesis > ribosome biogenesis > large ribosomal subunit (LSU) > LSU proteome > component RPL31 (2); Protein biosynthesis > ribosome biogenesis > large ribosomal subunit (LSU) > LSU proteome > component RPL32 (3); Protein biosynthesis > ribosome biogenesis > large ribosomal subunit (LSU) > LSU proteome > component RPL34 (2); Protein biosynthesis > ribosome biogenesis > large ribosomal subunit (LSU) > LSU proteome > component RPL35 (3); Protein biosynthesis > ribosome biogenesis > large ribosomal subunit (LSU) > LSU proteome > component RPL35a (2); Protein biosynthesis > ribosome biogenesis > large ribosomal subunit (LSU) > LSU proteome > component RPL36 (3); Protein biosynthesis > ribosome biogenesis > large ribosomal subunit (LSU) > LSU proteome > component RPL36a (2); Protein biosynthesis > ribosome biogenesis > large ribosomal subunit (LSU) > LSU proteome > component RPL37 (2); Protein biosynthesis > ribosome biogenesis > large ribosomal subunit (LSU) > LSU proteome > component RPL6 (2); Protein biosynthesis > ribosome biogenesis > large ribosomal subunit (LSU) > LSU proteome > component RPL37a (2); Protein biosynthesis > ribosome biogenesis > large ribosomal subunit (LSU) > LSU proteome > component RPL38 (4); Protein biosynthesis > ribosome biogenesis > large ribosomal subunit (LSU) > LSU proteome > component RPL39 (2); Protein biosynthesis > ribosome biogenesis > large ribosomal subunit (LSU) > LSU proteome > component RPL40 (2); Protein biosynthesis > ribosome biogenesis > large ribosomal subunit (LSU) > LSU proteome > component RPP0 (2); Protein biosynthesis > ribosome biogenesis > large ribosomal subunit (LSU) > LSU proteome > component RPP1 (4); Protein biosynthesis > ribosome biogenesis > large ribosomal subunit (LSU) > LSU proteome > component RPP2 (3); Protein biosynthesis > ribosome biogenesis > large ribosomal subunit (LSU) > LSU proteome > component RPP3 (3); Protein biosynthesis > ribosome biogenesis > large ribosomal subunit (LSU) > LSU proteome > component RPL7 (4); Protein biosynthesis > ribosome biogenesis > large ribosomal subunit (LSU) > LSU proteome > component RPL7a (2); Protein biosynthesis > ribosome biogenesis > large ribosomal subunit (LSU) > LSU proteome > component RPL8 (3); Protein biosynthesis > ribosome biogenesis > large ribosomal subunit (LSU) > LSU proteome > component RPL9 (2); Protein biosynthesis > ribosome biogenesis > large ribosomal subunit (LSU) > LSU proteome > component RPL10 (3)
